Organism: Glycine max
Source: PlantRegMap
Method: promoter motif matches that lie in conserved elements or pass the FunTFBS conservation filter

Targets with a functional binding site (FunTFBS) (17):
Glyma.04G206000, Glyma.07G080100, Glyma.07G080200, Glyma.07G226200, Glyma.08G358700, Glyma.10G012000, Glyma.10G036700, Glyma.10G271900, Glyma.11G247400, Glyma.12G089800, Glyma.14G043900, Glyma.14G181800, Glyma.15G158300, Glyma.16G158300, Glyma.17G094300, Glyma.18G178000, Glyma.U033900

Targets with a motif in a conserved element (69):
Glyma.01G162000, Glyma.01G213500, Glyma.01G226000, Glyma.02G011600, Glyma.02G080500, Glyma.02G105300, Glyma.02G181600, Glyma.02G305700, Glyma.03G081400, Glyma.03G138900, Glyma.03G155600, Glyma.03G185000, Glyma.03G229700, Glyma.04G056100, Glyma.04G238300, Glyma.05G049300, Glyma.05G117700, Glyma.05G179000, Glyma.05G187200, Glyma.06G105100, Glyma.06G125100, Glyma.06G191200, Glyma.06G223700, Glyma.07G030400, Glyma.07G138700,
Glyma.08G212400, Glyma.08G279600, Glyma.09G044600, Glyma.09G132800, Glyma.09G233600, Glyma.10G013600, Glyma.10G034400, Glyma.10G099800, Glyma.10G194400, Glyma.10G205600, Glyma.10G217700, Glyma.11G110800, Glyma.11G221500, Glyma.12G003200, Glyma.12G023400, Glyma.12G037100, Glyma.12G068100, Glyma.12G074300, Glyma.13G118300, Glyma.13G247600, Glyma.13G298000, Glyma.13G322100, Glyma.13G371500, Glyma.14G066500, Glyma.14G078300,
Glyma.14G085700, Glyma.15G067700, Glyma.15G148300, Glyma.15G273700, Glyma.16G024200, Glyma.16G179500, Glyma.16G189100, Glyma.17G030000, Glyma.17G120700, Glyma.17G123400, Glyma.17G131200, Glyma.18G036000, Glyma.18G147000, Glyma.19G129800, Glyma.19G142000, Glyma.19G200000, Glyma.19G232600, Glyma.20G184900, Glyma.20G194700

Regulon: Glyma.16G218900 targets
